AGORA2 Methanomassiliicoccus luminyensis B10, a genome-scale metabolic model of Methanomassiliicoccus luminyensis B10: subsystems with one or two reactions
Reactions are grouped by the subsystem they have in other AGORA2 strains.

- 2-Dehydro-3-deoxy-L-pentonate → 2,5-Dioxopentanoate + H2O in the cytoplasm. 2-Dehydro-3-deoxy-L-arabinonate hydro-lyase (EC 4.2.1.43), encoded by g.223963.CDS.380.
- D-Galactarate → 5-Dehydro-4-deoxy-D-glucarate + H2O in the cytoplasm. galactarate dehydratase (EC 4.2.1.42), encoded by g.223963.CDS.784.
Subsystem: Ascorbate and aldarate metabolism

- (S)-2-Acetolactate + H+ → (R)-Acetoin + CO2 in the cytoplasm. acetolactate decarboxylase (EC 4.1.1.5), encoded by g.223963.CDS.2403.
- H2O + NAD+ + Succinic semialdehyde ⇌ 2 H+ + NADH + Succinate in the cytoplasm. succinate-semialdehyde dehydrogenase (NAD), reversible (EC 1.2.1.16, 1.2.1.24), encoded by g.223963.CDS.1286.
Subsystem: Butanoate metabolism

- Biocytin + H2O → Biotin + L-lysine in the cytoplasm. Biotinidase (Biotin) (EC 3.5.1.12), encoded by g.223963.CDS.2358 or g.223963.CDS.2286.
- S-Adenosyl-L-methionine + Dethiobiotin + Sulfur → Biotin + 5-Deoxyadenosine + H+ + L-methionine in the cytoplasm. Biotin synthase (EC 2.8.1.6), encoded by g.223963.CDS.1934 or g.223963.CDS.748.
Subsystem: Biotin metabolism

- Benzamide + H2O → benzoate + Ammonium in the cytoplasm. Acylamide aminohydrolase (EC 3.5.1.4), encoded by g.223963.CDS.1222.
Subsystem: Aminobenzoate degradation

- Benzamide [extracellular] ⇌ Benzamide [periplasm]. Benzamide diffusion extracellular to periplasm, no gene assigned.
Subsystem: Transport, extracellular

- 2-Carboxy-2,5-dihydro-5-oxofuran-2-acetate + H+ → 5-Oxo-4,5-dihydrofuran-2-acetate + CO2 in the cytoplasm. 4-carboxymuconolactone decarboxylase (EC 4.1.1.44), encoded by g.223963.CDS.972.
Subsystem: Benzoate degradation

- dTTP + D-Glucose 1-phosphate + H+ → dTDP-glucose(2-) + Diphosphate in the cytoplasm. Glucose-1-Phosphate Thymidylyltransferase (EC 2.7.7.24), encoded by g.223963.CDS.1375 or g.223963.CDS.1303.
- dTDP-glucose(2-) → dTDP-4-dehydro-6-deoxy-alpha-D-glucose(2-) + H2O in the cytoplasm. DTDPglucose 4, 6-Dehydratase (EC 4.2.1.46), encoded by g.223963.CDS.784.
Subsystem: Nucleotide sugar metabolism

- D-Glucose 1-phosphate + H+ + UTP ⇌ Diphosphate + UDPglucose in the cytoplasm. UTP-Glucose-1-Phosphate Uridylyltransferase (EC 2.7.7.9), encoded by g.223963.CDS.762.
- UDPglucose ⇌ UDP-D-galactose(2-) in the cytoplasm. UDPglucose 4-Epimerase (EC 5.1.3.2), encoded by g.223963.CDS.188 or g.223963.CDS.44 or g.223963.CDS.160.
Subsystem: Galactose metabolism

- L-Glutamyl-tRNA(Glu) + H+ + NADPH → L-Glutamate 1-semialdehyde + NADP+ + tRNA (Glu) in the cytoplasm. glutamyl-tRNA reductase (EC 1.2.1.70), encoded by g.223963.CDS.911.
- ATP + L-glutamate + tRNA (Glu) → AMP + L-Glutamyl-tRNA(Glu) + Diphosphate in the cytoplasm. Glutamyl-tRNA synthetase (EC 6.1.1.17), encoded by g.223963.CDS.869.
Subsystem: tRNA Charging

- GTP + H2O → 7,8-dihydroneopterin 3-triphosphate(4-) + Formate + H+ in the cytoplasm. GTP Cyclohydrolase I (EC 3.5.4.16), encoded by g.223963.CDS.1353 or g.223963.CDS.1163.
Subsystem: Tetrahydrobiopterin metabolism

- CO2 + H2O ⇌ H+ + Bicarbonate in the cytoplasm. Carboxylic Acid Dissociation (EC 4.2.1.1), no gene assigned.
- Hydrogen peroxide + methanol → formaldehyde + 2 H2O in the cytoplasm. Peroxidase (Multiple Substrates) (EC 1.11.1.21, 1.11.1.6, 1.11.1.7), encoded by g.223963.CDS.1204.
Subsystem: Miscellaneous

- ATP [cytoplasm] + H2O [cytoplasm] + potassium [periplasm] → ADP [cytoplasm] + H+ [periplasm] + potassium [cytoplasm] + phosphate [cytoplasm]. H+/K+ Gastric/Non-Gastric P-ATPase And ABC ATPase, periplasmatic (EC 3.6.3.10, 3.6.3.12), no gene assigned.
Subsystem: Drug metabolism

- H2O + Isochorismate → 2,3-Dihydro-2,3-dihydroxybenzoate + Pyruvate in the cytoplasm. isochorismatase (EC 3.3.2.1), encoded by g.223963.CDS.697.
Subsystem: Biosynthesis of siderophore group nonribosomal peptides

- 16 ATP + 8 Reduced ferredoxin + 16 H2O + 2 Nitrogen → 16 ADP + 8 Oxidized ferredoxin + 2 Hydrogen + 12 H+ + 4 Ammonium + 16 phosphate in the cytoplasm. Nitrogenase (EC 1.19.6.1), encoded by g.223963.CDS.1166 or g.223963.CDS.1032 or g.223963.CDS.2514 or g.223963.CDS.2454 or g.223963.CDS.2349 or g.223963.CDS.2310 or g.223963.CDS.1508 or g.223963.CDS.1118 or g.223963.CDS.1972 or g.223963.CDS.1897.
Subsystem: Nitrogen metabolism

- 3-Octaprenyl-4-hydroxybenzoate + H+ → 2-Octaprenylphenol + CO2 in the cytoplasm. Octaprenyl-hydroxybenzoate decarboxylase (EC 4.1.1.-), encoded by g.223963.CDS.338.
- S-Adenosyl-L-methionine + Demethylphylloquinone ⇌ S-Adenosyl-L-homocysteine + H+ + phylloquinone in the cytoplasm. 2-heptaprenyl-1,4-naphthoquinone methyltransferase (EC 2.1.1.163) (EC 2.1.1.-), encoded by g.223963.CDS.690 or g.223963.CDS.1271.
Subsystem: Ubiquinone and other terpenoid-quinone biosynthesis

- H2O + Diphosphate → H+ + 2 phosphate in the cytoplasm. Inorganic Diphosphatase (EC 3.6.1.1), encoded by g.223963.CDS.1669.
Subsystem: Oxidative phosphorylation

- ATP + Reduced ferredoxin + H2O + Protochlorophyllide → ADP + Chlorophyllide + Oxidized ferredoxin + phosphate in the cytoplasm. ATP-dependent ferredoxin:protochlorophyllide-a 7,8-oxidoreductase, encoded by g.223963.CDS.1662.
Subsystem: Porphyrin and chlorophyll metabolism

- ATP + Lipoate ⇌ lipoyl-AMP(1-) + Diphosphate in the cytoplasm. RE1944 (EC 2.3.1.65), encoded by g.223963.CDS.1510 or g.223963.CDS.961.
Subsystem: Lipoate metabolism

- H2O + Se-Adenosylselenohomocysteine → Adenosine + Selenohomocysteine in the cytoplasm. Se-Adenosylselenohomocysteine Hydrolase (EC 3.3.1.1), encoded by g.223963.CDS.697.
- Selenohomocysteine + L-serine → H2O + Selenocystathionine in the cytoplasm. Selanocystathionine Beta-Synthase (EC 4.2.1.22), encoded by g.223963.CDS.2270.
Subsystem: Selenoamino acid metabolism

- Hydrogen peroxide + Reduced thioredoxin → 2 H2O + Oxidized thioredoxin in the cytoplasm. hydrogen peroxide reductase (thioredoxin) (EC 1.11.1.7), encoded by g.223963.CDS.2100 or g.223963.CDS.2195 or g.223963.CDS.2568.
- 2 Hydrogen peroxide → 2 H2O + O2 in the cytoplasm. Hydrogen-Peroxide:Hydrogen-Peroxide Oxidoreductase Ec:1.11.1.6, encoded by g.223963.CDS.1204 or g.223963.CDS.1204.
Subsystem: ROS detoxification

- H2O + Peptide-L-methionine + Oxidized thioredoxin ⇌ Peptide-L-methionine (R)-S-oxide + Reduced thioredoxin in the cytoplasm. Peptide-methionine thioredoxin-disulfide S-oxidoreductase, encoded by g.223963.CDS.84.
Subsystem: Others

- H+ + NADPH + Oxidized thioredoxin ⇌ NADP+ + Reduced thioredoxin in the cytoplasm. Thioredoxin reductase (EC 1.8.1.9), encoded by g.223963.CDS.1905 or g.223963.CDS.2488.
- 2 Reduced glutathione + thiosulfate(2-) ⇌ Oxidized glutathione + Hydrogen sulfide + Sulfite in the cytoplasm. Thiosulfate thiol sulfurtransferase, encoded by g.223963.CDS.1877.
Subsystem: Sulfur metabolism

- D-Glucose 6-phosphate + UDPglucose → H+ + alpha,alpha-Trehalose 6-phosphate + UDP in the cytoplasm. alpha,alpha-trehalose-phosphate synthase (UDP-forming) (EC 2.4.1.15), encoded by g.223963.CDS.65.
- H2O + alpha,alpha-Trehalose 6-phosphate → phosphate + Trehalose in the cytoplasm. trehalose-phosphatase (EC 3.1.3.12), encoded by g.223963.CDS.639.
Subsystem: Starch and sucrose metabolism